Organism: Mus musculus
Source: Rat Genome Database disease ontology annotations
Evidence codes: ISO sequence orthology

Genes annotated directly (1):
- Tprkb (Tp53rk binding protein): ISO from OMIM; ISO from ClinVar PMID:25741868

Disease: Galloway-Mowat syndrome 5
A Galloway-Mowat syndrome that has material basis in homozygous mutation in the TPRKB gene on chromosome 2p13.
Identifier: DOID:0080247
Synonyms: GAMOS5; TPRKB-RELATED DISORDER
Parent terms: is a Galloway-Mowat syndrome
